One subsystem of EMBL GEMs Carnobacterium jeotgali MS3, a genome-scale metabolic model of Carnobacterium jeotgali MS3: 4 reactions and 3 genes.
The model file names no subsystems; reactions are grouped by the subsystem or pathway that their identifiers have in BiGG, VMH, KEGG or MetaCyc, so a group may be only a fragment of its pathway.

- Alpha-D-Galactose 1-phosphate + H+ + UTP <-> Diphosphate + UDPgalactose in the cytosol. Galactose 1 phosphate uridylyltransferase (EC 2.7.7.64), encoded by WP_035019359.1.
- H2O + Raffinose -> D-Galactose + Sucrose in the cytosol. Raffinose galactohydrolase (EC 3.2.1.22), encoded by WP_007725122.1.
- H2O + Tryptophanyl-beta-D-glucuronide -> D-Glucuronate + H+ + L-Tryptophan in the cytosol. Beta-glucuronidase (tryptophanyl), encoded by WP_029276627.1.
- L-Tryptophan + UDP-D-glucuronate <-> UDP + Tryptophanyl-beta-D-glucuronide in the cytosol. Glucuronosyltransferase (tryptophanyl), no gene assigned.

Subsystem: Galactose metabolism